Molybdopterin biosynthesis in Candidatus Manganitrophus noduliformans

Class: Cofactor biosynthesis. Proteins placed by automatic annotation (unreviewed entries).

Member: molybdopterin adenylyltransferase (EC 2.7.7.75). Genes: MNODULE_18650 (A0A7X6ICR1)
  molybdopterin + ATP + H(+) = adenylyl-molybdopterin + diphosphate [RHEA:31331]
Member: molybdopterin molybdotransferase (EC 2.10.1.1). Genes: MNODULE_15950 (A0A7X6DSI4), MNODULE_17555 (A0A7X6ICH8)
  adenylyl-molybdopterin + molybdate = Mo-molybdopterin + AMP + H(+) [RHEA:35047]
Member: GTP 3',8-cyclase (EC 4.1.99.22). Genes: moaA (MNODULE_17130, A0A7X6IC61)
  GTP + AH2 + S-adenosyl-L-methionine = (8S)-3',8-cyclo-7,8-dihydroguanosine 5'-triphosphate + 5'-deoxyadenosine + L-methionine + A + H(+) [RHEA:49576]
Member: cyclic pyranopterin monophosphate synthase (EC 4.6.1.17). Genes: moaC (MNODULE_17170, A0A7X6DSR8)
  (8S)-3',8-cyclo-7,8-dihydroguanosine 5'-triphosphate = cyclic pyranopterin phosphate + diphosphate [RHEA:49580]
Other members. Genes: MNODULE_12200 (A0A7X6DQF9), MNODULE_16340 (A0A7X6DS21)
